One subsystem of EMBL GEMs Rummeliibacillus stabekisii PP9, a genome-scale metabolic model of Rummeliibacillus stabekisii PP9: 8 reactions and 3 genes.
The model file names no subsystems; reactions are grouped by the subsystem or pathway that their identifiers have in BiGG, VMH, KEGG or MetaCyc, so a group may be only a fragment of its pathway.

- FADH2 + O2 + 4-Hydroxyphenylacetate -> FAD + H2O + 3-4-Dihydroxyphenylacetate in the cytosol. 4 hydroxyphenylacetate 3 monooxygenase FADH2 (EC 1.14.14.9), encoded by WP_066786280.1.
- O2 + 3-4-Dihydroxyphenylacetate -> H+ + 2-Hydroxy-5-carboxymethylmuconate-Semialdehyde in the cytosol. 3 4 dihydroxyphenylacetate 2 3 dioxygenase (EC 1.13.11.15), no gene assigned.
- H2O + NAD+ + 2-Hydroxy-5-carboxymethylmuconate-Semialdehyde -> 2 H+ + NADH + 5-Carboxymethyl-2-hydroxymuconate in the cytosol. 4 carboxy 2 hydroxymuconate 6 semialdehyde dehydrogenase (EC 1.2.1.60), encoded by WP_066784650.1.
- 5-Carboxymethyl-2-hydroxymuconate -> 5-Carboxy-2-oxohept-3-enedioate in the cytosol. 5 carboxymethyl 2 hydroxymuconate delta isomerase (EC 5.3.3.10), no gene assigned.
- H+ + 5-Carboxy-2-oxohept-3-enedioate -> CO2 + 2-Hydroxyhepta-2-4-dienedioate in the cytosol. 5 carboxy 2 oxohept 3 enedioate decarboxylation, encoded by WP_066784754.1.
- H2O + 2-Hydroxyhepta-2-4-dienedioate -> 4-Hydroxy-2-ketopimelate in the cytosol. 2hh24dd hydratase, no gene assigned.
- 4-Hydroxy-2-ketopimelate -> Pyruvate + Succinic semialdehyde in the cytosol. 4h2kpi Lyase (EC 4.1.2.52), no gene assigned.
- H+ + NADH + O2 + 4-Hydroxyphenylacetate -> H2O + NAD+ + 3-4-Dihydroxyphenylacetate in the cytosol. 4 hydroxyphenylacetate 3 monooxygenase nadh (EC 1.14.14.9), encoded by WP_066786280.1.

Subsystem: 4 hydroxyphenylacetate catabolism